# Selenocompound metabolism - Erwinia pyrifoliae DSM 12163
KEGG pathway epr00450
Organism: Erwinia pyrifoliae DSM 12163 (Prokaryotes > Bacteria > Enterobacteria > Erwinia)
Genes are placed on KEGG's reference pathway by orthology. The organism may not use every step.
Class: Metabolism > Metabolism of other amino acids

Reactions:
L-Selenocysteine => L-Alanine + Hydrogen selenide. L-Selenocysteine + Reduced acceptor <=> Hydrogen selenide + L-Alanine + Acceptor (R03599, EC 4.4.1.16). Catalysed by cysteine desulfurase / selenocysteine lyase: sufS (EPYR_02055).
L-Seryl-tRNA(Sec) + Selenophosphoric acid => L-Selenocysteinyl-tRNA(Sec). L-Seryl-tRNA(Sec) + Selenophosphoric acid <=> L-Selenocysteinyl-tRNA(Sec) + Orthophosphate (R08219, EC 2.9.1.1). Catalysed by L-seryl-tRNA(Ser) seleniumtransferase: selA (EPYR_00562).
Selenate => Adenylyl selenate. ATP + Selenate <=> Diphosphate + Adenylyl selenate (R04929, EC 2.7.7.4). Catalysed by sulfate adenylyltransferase subunit 1: cysN (EPYR_03060); sulfate adenylyltransferase subunit 2: cysD (EPYR_03061).
L-Selenocysteine => L-Selenocystathionine. O-Phosphorylhomoserine + L-Selenocysteine <=> L-Selenocystathionine + Orthophosphate (R04944, EC 2.5.1.48). Catalysed by cystathionine gamma-synthase: metB (EPYR_00159).
L-Selenocystathionine => Selenohomocysteine. L-Selenocystathionine + H2O <=> Selenohomocysteine + Ammonia + Pyruvate (R04941, EC 4.4.1.13). Catalysed by cysteine-S-conjugate beta-lyase: metC (EPYR_03392); cysteine-S-conjugate beta-lyase: patB (EPYR_01672).
Selenohomocysteine => L-Selenomethionine. Selenohomocysteine + 5-Methyltetrahydropteroyltri-L-glutamate <=> L-Selenomethionine + Tetrahydropteroyltri-L-glutamate (R09365, EC 2.1.1.14). Catalysed by 5-methyltetrahydropteroyltriglutamate--homocysteine methyltransferase: metE (EPYR_00228).
L-Selenomethionine => Methaneselenol. L-Selenomethionine + H2O <=> Methaneselenol + Ammonia + 2-Oxobutanoate (R04770, EC 4.4.1.11). Catalysed by methionine-gamma-lyase: mdeA (EPYR_00883).
L-Selenomethionine => Selenomethionyl-tRNA(Met). ATP + L-Selenomethionine + tRNA(Met) <=> AMP + Diphosphate + Selenomethionyl-tRNA(Met) (R04773, EC 6.1.1.10). Catalysed by methionyl-tRNA synthetase: metG (EPYR_00418), metG (EPYR_01452).
L-Selenocysteine => L-Selenocystathionine. O-Succinyl-L-homoserine + L-Selenocysteine <=> L-Selenocystathionine + Succinate (R04946, EC 2.5.1.48). Catalysed by cystathionine gamma-synthase: metB.
Selenite => Hydrogen selenide. Hydrogen selenide + 3 NADP+ + 3 H2O <=> Selenite + 3 NADPH + 5 H+ (R03596, EC 1.8.1.9). Catalysed by thioredoxin reductase (NADPH): trxB (EPYR_02470).
Methylselenic acid => Methaneselenol. 2 NADPH + 2 H+ + Methylselenic acid <=> 2 NADP+ + 2 H2O + Methaneselenol (R09372, EC 1.8.1.9). Catalysed by thioredoxin reductase (NADPH): trxB.
